Organism: Danio rerio

Ligands in cell-cell communication lists:
- il19l: listed by ConnectomeDB2025; inferred from the human pair; PMID 11564763, 12351624, 11163236, 14580208, 11706020, 20061404

Receptor: crfb16